# RNA degradation - Pseudanabaena galeata
KEGG pathway pgx03018
Organism: Pseudanabaena galeata (Prokaryotes > Bacteria > Cyanobacteriota > Pseudanabaena)
Projected from a reference pathway through KEGG orthologs, so not all of it need apply to this organism.
Only part of this genome's gene assignments is listed here.
Class: Genetic Information Processing > Folding, sorting and degradation

Genes
* ppk1 (OA858_15145): polyphosphate kinase [K00937; EC 2.7.4.1]
* pnp (OA858_07780): polyribonucleotide nucleotidyltransferase [K00962; EC 2.7.7.8]
* eno (OA858_21575): phosphopyruvate hydratase [K01689; EC 4.2.1.11]
* groL (OA858_01605): chaperonin GroEL [K04077; EC 5.6.1.7]
* groL (OA858_12520): chaperonin GroEL [K04077; EC 5.6.1.7]
* OA858_13570: DEAD/DEAH box helicase [K05592; EC 5.6.2.7]
* OA858_17985: DEAD/DEAH box helicase [K11927; EC 5.6.2.7]
* ppk2 (OA858_11740): polyphosphate kinase [K22468; EC 2.7.4.34]
